Shigellosis - Alexandromys fortis (reed vole)
KEGG pathway mfot05131
Organism: Alexandromys fortis (reed vole) (Eukaryotes > Animals > Mammals > Rodents)
Derived from the reference map by orthology, which does not show that the pathway is active here.
Class: Human Diseases > Infectious disease: bacterial

## Interactions and regulation (reference wiring, genes placed by orthology)
- Key: -> activation, -| inhibition, => induced expression, =| repressed expression, --- binding, -+- dissociation, ..> indirect effect, -/- lost interaction, ... state change.
- the complex of Vcl + Tln2/Tln1 -> Actg1/Actb/126505916 [ACTB_G1]
- the complex of Itga5 + Itgb1 -> Src; Ptk2
- the complex of Itga5 + Itgb1 --- Actn4/Actn1; Ilk; Tln2/Tln1
- Tln2/Tln1 --- Vcl
- Ilk -> Actg1/Actb/126505916 [ACTB_G1]
- Actn4/Actn1 -> Actg1/Actb/126505916 [ACTB_G1]
- Ptk2 --- Tln2/Tln1
- Ptk2 -> Cttn/Hcls1; the complex of Bcar1 + Crkl/Crk; Pxn (phosphorylation)
- Ptk2 -> Rhoa group (Rhoa, 126500660 [RHOA], 126508779 [RHOA], 126513781 [RHOA]) (indirect effect)
- Rhoa group -> Diaph1; Rock1/Rock2
- Diaph1 -> Actg1/Actb/126505916 [ACTB_G1] (indirect effect)
- Rock1/Rock2 -> Myl2 group (Myl2, Myl7, Myl9, Myl10, Myl11, 126507643 [MYL12], 126516047 [MYL12]) (phosphorylation)
- Myl2 group -> Actg1/Actb/126505916 [ACTB_G1] (indirect effect)
- Pxn -> the complex of Bcar1 + Crkl/Crk
- Pxn -> Cdc42 (indirect effect)
- the complex of Bcar1 + Crkl/Crk -> Elmo1/Elmo2
- Cttn/Hcls1 -> Crkl/Crk; Actr3b group (Actr3b, Actr3, Arpc5l, Arpc5, Arpc4, Arpc3, Arpc1b, Arpc1a, Arpc2, 126495976 [ACTR2], 126488562 [ARPC5], 126507986 [ARPC3], 126496113 [ARPC1A_B], 126503629 [ARPC1A_B])
- Actr3b group -> Actg1/Actb/126505916 [ACTB_G1]
- Src --- Tln2/Tln1
- Src -> Cttn/Hcls1; the complex of Bcar1 + Crkl/Crk; Pxn (phosphorylation)
- Src -> Rhoa group (indirect effect)
- the complex of Dock1 + Elmo1/Elmo2 -> Rac1
- Rac1 -> Wasf1/Wasf2
- Wasf1/Wasf2 -> Actr3b group
- Cdc42 --- Wasl
- Wasl -> Actr3b group
- Wasl --- Vcl
- Vcl --- Pfn2 group (Pfn2, Pfn4, Pfn3, Pfn1, 126493121 [PFN])
- 1-Phosphatidyl-1D-myo-inositol 5-phosphate -> Egfr
- Egfr -> Pik3ca group (Pik3ca, Pik3cb, Pik3cd, Pik3r2, Pik3r3, Pik3r1)
- Pik3ca group -> Phosphatidylinositol-3,4,5-trisphosphate
- Phosphatidylinositol-3,4,5-trisphosphate -> Cyth2 group (Cyth2, Cyth3, Cyth1, Cyth4); Akt2/Akt3/Akt1
- Cyth2 group -> Arf6
- Arf6 -> Arf1/126487547 [ARF1_2]/126512719 [ARF1_2]
- Arf1/126487547 [ARF1_2]/126512719 [ARF1_2] -> Wasf1/Wasf2
- Akt2/Akt3/Akt1 -> Mdm2 (phosphorylation)
- Akt2/Akt3/Akt1 -> Rps6kb1/Rps6kb2 (phosphorylation, indirect effect)
- Akt2/Akt3/Akt1 -| Foxo1 group (Foxo1, Foxo3, Foxo4, Foxo6); Gsk3a/Gsk3b (phosphorylation)
- Mdm2 -| Tp53
- Tp53 => Bcl2l1; Bcl2
- Atm -> Tp53
- Plcb1 group (Plcb1, Plcb4, Plcb2, Plcb3, Plcd4, Plcd1, Plcd3, Plce1, Plcg1, Plcg2, Plcz1) -> D-myo-Inositol 1,4,5-trisphosphate
- D-myo-Inositol 1,4,5-trisphosphate -> Itpr1/Itpr2/Itpr3
- Itpr1/Itpr2/Itpr3 -> Calcium cation
- Calcium cation -> Cast
- Cast -| the complex of Capns1 + Capn1/Capn2
- Capn1/Capn2 -| Tp53 (phosphorylation)
- Bnip3 -> Ppid
- the complex of Hk1 group (Hk1, Hkdc1, Hk3, Hk2) + Vdac1 -| Bax (indirect effect)
- Bax -> Cycs group (Cycs, 126487150 [CYC], 126493669 [CYC], 126497931 [CYC], 126498317 [CYC], 126498847 [CYC], 126513229 [CYC]) (indirect effect)
- Il1b -> Il1r1
- Il1r1 -> Traf6 (indirect effect)
- Traf6 -> the complex of Tab2/Tab3/126515732 [MAP3K7IP1] + Map3k7
- the complex of Tab2/Tab3/126515732 [MAP3K7IP1] + Map3k7 -> Chuk/Ikbkb (phosphorylation)
- Lipopolysaccharide -> Cd14
- Cd14 -> Tlr4
- Tlr4 -> Traf6 (indirect effect)
- Tnf -> Tnfrsf1a
- Tnfrsf1a -> the complex of Traf2/Traf5 + Ripk1 + Tradd
- the complex of Traf2/Traf5 + Ripk1 + Tradd -> the complex of Tab2/Tab3/126515732 [MAP3K7IP1] + Map3k7
- Tlr5 -> Traf6 (indirect effect)
- Ube2n/126488408 [UBE2N]/126497351 [UBE2N] -> Traf2/Traf5 (ubiquitination)
- Tnip1 -| Ikbkg
- the complex of Chuk/Ikbkb + Ikbkg phosphorylates Nfkbia/Nfkbib
- Nfkbia/Nfkbib -+- the complex of Nfkb1 + Rela
- the complex of Nfkb1 + Rela => Tnf; Tifa
- the complex of Rbx1 group (Rbx1, Cul1, Skp1, 126501446 [RBX1], 126503398 [SKP1]) + Fbxw11/Btrc + Ube2d2 group (Ube2d2, Ube2d3, Ube2d4, Ube2d1, 126509674 [UBE2D]) -> Nfkbia/Nfkbib (ubiquitination)
- U2af1l4/U2af1 => Ccl5; Csf2; Il1b
- Diacylglycerol -> Prkcd/Prkce/Prkcq
- Prkcd/Prkce/Prkcq -> Traf2 (indirect effect)
- Traf2 -> Ripk1
- Ripk1 -> the complex of Tab2/Tab3/126515732 [MAP3K7IP1] + Map3k7
- the complex of Rbck1 + Rnf31 + Sharpin -> Ripk1 (ubiquitination)
- Diacylglycerol -> the complex of Bcl10 + Malt1 (indirect effect)
- the complex of Bcl10 + Malt1 -> Traf6
- D-glycero-beta-D-manno-Heptose 1,7-bisphosphate -> Tifa (indirect effect)
- Tifa -> Traf6
- Ube2n/126488408 [UBE2N]/126497351 [UBE2N] -> Traf6
- the complex of Nod1 + Arhgef2 -> Ripk2
- Ripk2 -> Chuk/Ikbkb (phosphorylation)
- Ripk2 -> Mapk8/Mapk10/Mapk9 (indirect effect)
- Ripk2 => Bcl2 (indirect effect)
- Bcl2 -| Ppid
- Mapk8/Mapk10/Mapk9 -> Jun (phosphorylation)
- Cgas -> Sting1/126497042 [STING1] via Cyclic GMP-AMP
- Arf1/126487547 [ARF1_2]/126512719 [ARF1_2] -> Sting1/126497042 [STING1]
- Sting1/126497042 [STING1] -> Tbk1
- Tbk1 -> Irf3
- Irf3 => Ifnb1
- Mapk1/Mapk3 -> Rps6ka5 (phosphorylation)
- Rps6ka5 -> 126490035 [H3] group (126490035 [H3], 126494315 [H3], 126501791 [H3], 126512808 [H3]); Cbx3 group (Cbx3, 126495108 [CBX3], 126495985 [CBX3], 126497063 [CBX3], 126498846 [CBX3]) (phosphorylation)
- the complex of Atg16l1 + Atg5 + Atg12 -> Map1lc3a/Map1lc3b
- Myd88/126496436 [MYD88] -> Tbk1 (indirect effect)
- Rragb/Rraga/Rragc -> Mtor/Rptor/Akt1s1
- 1-Phosphatidyl-1D-myo-inositol 3-phosphate --- Wipi2/Wipi1
- Wipi2/Wipi1 --- Tecpr1
- Tecpr1 --- Atg5
- Map1lc3a/Map1lc3b --- Sqstm1; 126510297 [CALCOCO2]
- 126510297 [CALCOCO2] --- Rps27a group (Rps27a, 126487465 [RP-L40e], 126491796 [RP-L40e], 126497101 [RP-L40e], 126507874 [RP-L40e], 126488984 [RP-S27Ae], 126492336 [RP-S27Ae], 126500815 [RP-S27Ae], 126508121 [RP-S27Ae]); Septin2 group (Septin2, Septin12, Septin9, Septin3, Septin6, Septin11, Septin8, Septin7)
- Sqstm1 --- Rps27a group; Septin2 group
- C3 is linked to Atg16l1 (relation type not given)
- Atg16l1 is linked to Map1lc3a/Map1lc3b (relation type not given)
- Fnbp1/Fnbp1l -| Sqstm1; 126510297 [CALCOCO2] (indirect effect)
- Naip -> Nlrc4
- Nlrc4 -> the complex of 126515933 [PYCARD] + 126491723 [CASP1]
- Glmn -| Nlrp3; Nlrc4
- Nlrp3 -> the complex of 126515933 [PYCARD] + 126491723 [CASP1]
- 126491723 [CASP1] -> Il1b; Il18

## Genes
- Hk1 (126499267): hexokinase-1 isoform X1 [K00844; EC 2.7.1.1]
- Hkdc1 (126499285): hexokinase HKDC1 [K00844; EC 2.7.1.1]
- Hk3 (126503029): hexokinase-3 isoform X1 [K00844; EC 2.7.1.1]
- Hk2 (126515347): hexokinase-2 [K00844; EC 2.7.1.1]
- Pik3c3 (126497180): phosphatidylinositol 3-kinase catalytic subunit type 3 [K00914; EC 2.7.1.137]
- Pik3ca (126499173): phosphatidylinositol 4,5-bisphosphate 3-kinase catalytic subunit alpha isoform [K00922; EC 2.7.1.153]
- Pik3cb (126499912): phosphatidylinositol 4,5-bisphosphate 3-kinase catalytic subunit beta isoform isoform X1 [K00922; EC 2.7.1.153]
- Pik3cd (126508229): phosphatidylinositol 4,5-bisphosphate 3-kinase catalytic subunit delta isoform isoform X1 [K00922; EC 2.7.1.153]
- Plcg1 (126506998): 1-phosphatidylinositol 4,5-bisphosphate phosphodiesterase gamma-1 isoform X1 [K01116; EC 3.1.4.11]
- Capn1 (126498550): calpain-1 catalytic subunit isoform X1 [K01367; EC 3.4.22.52]
- 126491723: caspase-1-like isoform X1 [K01370; EC 3.4.22.36]
- Bax (126488161): apoptosis regulator BAX [K02159]
- Bcl2 (126487103): apoptosis regulator Bcl-2 [K02161]
- Nfkb1 (126502367): nuclear factor NF-kappa-B p105 subunit [K02580]
- Nfkbib (126486793): NF-kappa-B inhibitor beta isoform X1 [K02581]
- Pik3r2 (126491758): phosphatidylinositol 3-kinase regulatory subunit beta [K02649]
- Pik3r3 (126494148): phosphatidylinositol 3-kinase regulatory subunit gamma [K02649]
- Pik3r1 (126512534): phosphatidylinositol 3-kinase regulatory subunit alpha isoform X1 [K02649]
- Ripk1 (126501520): receptor-interacting serine/threonine-protein kinase 1 [K02861; EC 2.7.11.1]
- 126487465: ubiquitin-60S ribosomal protein L40 [K02927]
- 126491796: ubiquitin-60S ribosomal protein L40 isoform X1 [K02927]
- 126497101: ubiquitin-like [K02927]
- 126507874: ubiquitin-60S ribosomal protein L40-like [K02927]
- 126488984: ubiquitin-40S ribosomal protein S27a-like [K02977]
- Rps27a (126489541): ubiquitin-40S ribosomal protein S27a [K02977]
- 126492336: ubiquitin-40S ribosomal protein S27a-like [K02977]
- 126500815: ubiquitin-40S ribosomal protein S27a-like [K02977]
- 126508121: ubiquitin-40S ribosomal protein S27a-like [K02977]
- Gsk3b (126505874): glycogen synthase kinase-3 beta [K03083; EC 2.7.11.26]
- 126503398: LOW QUALITY PROTEIN: S-phase kinase-associated protein 1-like [K03094]
- Skp1 (126510984): S-phase kinase-associated protein 1 [K03094]
- Tnf (126494877): tumor necrosis factor [K03156]
- Tnfrsf1a (126514827): tumor necrosis factor receptor superfamily member 1A [K03158]
- Tradd (126502907): tumor necrosis factor receptor type 1-associated DEATH domain protein [K03171]
- Traf2 (126509272): TNF receptor-associated factor 2 [K03173; EC 2.3.2.27]
- Traf6 (126504640): TNF receptor-associated factor 6 [K03175; EC 2.3.2.27]
- Cul1 (126515064): cullin-1 [K03347]
- Fbxw11 (126491292): F-box/WD repeat-containing protein 11 isoform X1 [K03362]
- Btrc (126504817): F-box/WD repeat-containing protein 1A isoform X1 [K03362]
- Capn2 (126502085): calpain-2 catalytic subunit [K03853; EC 3.4.22.53]
- Rbx1 (126492120): E3 ubiquitin-protein ligase RBX1 [K03868; EC 2.3.2.32]
- 126501446: E3 ubiquitin-protein ligase RBX1-like [K03868; EC 2.3.2.32]
- C3 (126490398): complement C3 isoform X1 [K03990]
- Cast (126488590): calpastatin [K04281]
- Egfr (126500934): epidermal growth factor receptor isoform X1 [K04361; EC 2.7.10.1]
- Mapk1 (126489023): mitogen-activated protein kinase 1 [K04371; EC 2.7.11.24]
- Mapk3 (126515955): mitogen-activated protein kinase 3 [K04371; EC 2.7.11.24]
- Il1r1 (126496981): interleukin-1 receptor type 1 [K04386]
- Cd14 (126493390): monocyte differentiation antigen CD14 [K04391]
- Rac1 (126489822): ras-related C3 botulinum toxin substrate 1 isoform X1 [K04392]
- Cdc42 (126508149): cell division control protein 42 homolog isoform X1 [K04393]
- 126515732: TAK1-binding protein 1 [K04403]
- Tab2 (126513299): TAK1-binding protein 2 [K04404]
- Map3k7 (126503643): mitogen-activated protein kinase kinase kinase 7 isoform X1 [K04427; EC 2.7.11.25]
- Crkl (126488990): C-crk adapter molecule crk [K04438]
- Crk (126492419): C-crk adapter molecule crk [K04438]
- Mapk8 (126500615): mitogen-activated protein kinase 8 isoform X1 [K04440; EC 2.7.11.24]
- Mapk10 (126509741): mitogen-activated protein kinase 10 isoform X1 [K04440; EC 2.7.11.24]
- Mapk9 (126511413): mitogen-activated protein kinase 9 isoform X1 [K04440; EC 2.7.11.24]
- Mapk12 (126492719): mitogen-activated protein kinase 12 isoform X1 [K04441; EC 2.7.11.24]
- Mapk11 (126492755): mitogen-activated protein kinase 11 isoform X1 [K04441; EC 2.7.11.24]
- Mapk13 (126501977): mitogen-activated protein kinase 13 isoform X1 [K04441; EC 2.7.11.24]
- Mapk14 (126502008): mitogen-activated protein kinase 14 isoform X1 [K04441; EC 2.7.11.24]
- Rps6ka5 (126507210): ribosomal protein S6 kinase alpha-5 isoform X1 [K04445; EC 2.7.11.1]
- Jun (126497948): transcription factor Jun [K04448]
- Tp53 (126513928): cellular tumor antigen p53 isoform X1 [K04451]
- Akt2 (126492538): RAC-beta serine/threonine-protein kinase [K04456; EC 2.7.11.1]
- Akt3 (126502126): RAC-gamma serine/threonine-protein kinase isoform X1 [K04456; EC 2.7.11.1]
- Akt1 (126509082): RAC-alpha serine/threonine-protein kinase [K04456; EC 2.7.11.1]
- Chuk (126504083): inhibitor of nuclear factor kappa-B kinase subunit alpha [K04467; EC 2.7.11.10]
- Rhoa (126499773): transforming protein RhoA [K04513]
- 126500660: transforming protein RhoA isoform X1 [K04513]
- 126508779: transforming protein RhoA-like [K04513]
- 126513781: transforming protein RhoA-like isoform X1 [K04513]
- Rock1 (126505647): rho-associated protein kinase 1 isoform X1 [K04514; EC 2.7.11.39]
- Il1b (126496850): interleukin-1 beta [K04519]
- Bcl2l1 (126506891): Bcl-2-like 1 (apoptosis regulator Bcl-X) [K04570]
- Rps6kb1 (126486986): ribosomal protein S6 kinase beta-1 isoform X1 [K04688; EC 2.7.11.1]
- Rps6kb2 (126498514): ribosomal protein S6 kinase beta-2 isoform X1 [K04688; EC 2.7.11.1]
- Atm (126486910): serine-protein kinase ATM isoform X1 [K04728; EC 2.7.11.1]
- 126496436: myeloid differentiation primary response protein MyD88 [K04729]
- Myd88 (126501081): myeloid differentiation primary response protein MyD88 [K04729]
- Nfkbia (126499590): NF-kappa-B inhibitor alpha [K04734]
- Rela (126498562): transcription factor p65 isoform X1 [K04735]
- Itpr1 (126490074): inositol 1,4,5-triphosphate receptor type 1 [K04958]
- Itpr2 (126515231): inositol 1,4,5-triphosphate receptor type 2 [K04959]
- Itpr3 (126499493): inositol 1,4,5-triphosphate receptor type 3 [K04960]
- Tbk1 (126515694): serine/threonine-protein kinase TBK1 [K05410; EC 2.7.11.10]
- Irf3 (126488203): interferon regulatory factor 3 isoform X1 [K05411]
- Ifnb1 (126510741): interferon beta [K05415]
- Csf2 (126510957): granulocyte-macrophage colony-stimulating factor [K05427]
- Il18 (126509990): interleukin-18 [K05482]
- Actg1 (126500538): actin, cytoplasmic 2 [K05692]
- 126505916: LOW QUALITY PROTEIN: actin-like [K05692]
- Actb (126514350): actin, cytoplasmic 1 [K05692]
- Actn4 (126486623): alpha-actinin-4 isoform X1 [K05699]
- Actn1 (126511478): alpha-actinin-1 isoform X1 [K05699]
- Vcl (126491405): vinculin isoform X1 [K05700]
- Src (126507045): proto-oncogene tyrosine-protein kinase Src [K05704; EC 2.7.10.2]
- Itgb1 (126488541): integrin beta-1 [K05719]
- Ptk2 (126503359): focal adhesion kinase 1 isoform X1 [K05725; EC 2.7.10.2]
- Bcar1 (126502806): breast cancer anti-estrogen resistance protein 1 isoform X1 [K05726]
- Diaph1 (126491939): protein diaphanous homolog 1 [K05740]
- Wasf2 (126506654): actin-binding protein WASF2 [K05748]
- Wasf1 (126487635): actin-binding protein WASF1 isoform X1 [K05753]
- 126488562: actin-related protein 2/3 complex subunit 5-like [K05754]
- Arpc5l (126490149): actin-related protein 2/3 complex subunit 5-like protein [K05754]
- Arpc5 (126497376): actin-related protein 2/3 complex subunit 5 [K05754]
- Arpc4 (126505461): actin-related protein 2/3 complex subunit 4 isoform X1 [K05755]
- 126507986: actin-related protein 2/3 complex subunit 3-like [K05756]
- Arpc3 (126511635): actin-related protein 2/3 complex subunit 3 [K05756]
- Arpc1b (126489818): actin-related protein 2/3 complex subunit 1B isoform X1 [K05757]
- Arpc1a (126489828): actin-related protein 2/3 complex subunit 1A [K05757]
- 126496113: actin-related protein 2/3 complex subunit 1B-like [K05757]
- 126503629: actin-related protein 2/3 complex subunit 1B-like [K05757]
- Arpc2 (126492927): actin-related protein 2/3 complex subunit 2 isoform X1 [K05758]
- Pfn2 (126487474): profilin-2 isoform X1 [K05759]
- Pfn4 (126490718): profilin-4 [K05759]
- 126493121: profilin-2-like [K05759]
- Pfn3 (126502887): profilin-3 [K05759]
- Pfn1 (126514075): profilin-1 [K05759]
- Pxn (126511626): paxillin isoform X1 [K05760]
- Plcd4 (126492923): 1-phosphatidylinositol 4,5-bisphosphate phosphodiesterase delta-4 [K05857; EC 3.1.4.11]
- Plcd1 (126501088): 1-phosphatidylinositol 4,5-bisphosphate phosphodiesterase delta-1 isoform X1 [K05857; EC 3.1.4.11]
- Plcd3 (126510157): 1-phosphatidylinositol 4,5-bisphosphate phosphodiesterase delta-3 isoform X1 [K05857; EC 3.1.4.11]
- Plcb1 (126494829): 1-phosphatidylinositol 4,5-bisphosphate phosphodiesterase beta-1 isoform X1 [K05858; EC 3.1.4.11]
- Plcb4 (126496688): 1-phosphatidylinositol 4,5-bisphosphate phosphodiesterase beta-4 isoform X1 [K05858; EC 3.1.4.11]
- Plcb2 (126496753): 1-phosphatidylinositol 4,5-bisphosphate phosphodiesterase beta-2 isoform X1 [K05858; EC 3.1.4.11]
- Plcb3 (126498359): 1-phosphatidylinositol 4,5-bisphosphate phosphodiesterase beta-3 [K05858; EC 3.1.4.11]
- Plcg2 (126502936): 1-phosphatidylinositol 4,5-bisphosphate phosphodiesterase gamma-2 [K05859; EC 3.1.4.11]
- Plce1 (126510646): 1-phosphatidylinositol 4,5-bisphosphate phosphodiesterase epsilon-1 [K05860; EC 3.1.4.11]
- Plcz1 (126497264): 1-phosphatidylinositol 4,5-bisphosphate phosphodiesterase zeta-1 [K05861; EC 3.1.4.11]
- Vdac1 (126510981): voltage-dependent anion channel protein 1 [K05862]
- Ppid (126511556): peptidyl-prolyl cis-trans isomerase D isoform X1 [K05864; EC 5.2.1.8]
- Prkcd (126511136): protein kinase C delta type isoform X1 [K06068; EC 2.7.11.13]
- Cttn (126498381): src substrate cortactin isoform X1 [K06106]
- Hcls1 (126505680): hematopoietic lineage cell-specific protein isoform X1 [K06106]
- Cd44 (126504673): CD44 antigen [K06256]
- Tln2 (126490749): talin-2 isoform X1 [K06271]
- Tln1 (126509835): talin-1 [K06271]
- Ilk (126494103): integrin-linked protein kinase [K06272; EC 2.7.11.1]
- Itga5 (126491193): integrin alpha 5 [K06484]
- Mdm2 (126515657): E3 ubiquitin-protein ligase Mdm2 isoform X1 [K06643; EC 2.3.2.27]
- Ube2d2 (126497079): ubiquitin-conjugating enzyme E2 D2 [K06689; EC 2.3.2.23]
- Ube2d3 (126498391): ubiquitin-conjugating enzyme E2 D3 [K06689; EC 2.3.2.23]
- Ube2d4 (126500931): ubiquitin-conjugating enzyme E2 D4 isoform X1 [K06689; EC 2.3.2.23]
- Ube2d1 (126501279): ubiquitin-conjugating enzyme E2 D1 [K06689; EC 2.3.2.23]
- 126509674: ubiquitin-conjugating enzyme E2 D2B [K06689; EC 2.3.2.23]
- Foxo1 (126499179): forkhead box protein O1 [K07201]
- Mtor (126508140): serine/threonine-protein kinase mTOR [K07203; EC 2.7.11.1]
- Rptor (126500392): regulatory-associated protein of mTOR isoform X1 [K07204]
- Ikbkb (126504411): inhibitor of nuclear factor kappa-B kinase subunit beta [K07209; EC 2.7.11.10]
- Ikbkg (126490256): inhibitor of nuclear factor kappa-B kinase subunit gamma [K07210]
- Bcl10 (126512408): B-cell CLL/lymphoma 10 [K07368]
- Malt1 (126511092): mucosa-associated lymphoid tissue lymphoma translocation protein 1 [K07369; EC 3.4.22.-]
- 126487547: ADP-ribosylation factor 2 [K07937]
- 126512719: ADP-ribosylation factor 3-like [K07937]
- Arf1 (126514591): ADP-ribosylation factor 1 [K07937]
- Arf6 (126508417): ADP-ribosylation factor 6 [K07941]
- Pik3r4 (126499888): phosphoinositide 3-kinase regulatory subunit 4 [K08333; EC 2.7.11.1]
- Becn1 (126510122): beclin-1 [K08334]
- Atg12 (126506018): ubiquitin-like protein ATG12 isoform X1 [K08336]
- Atg5 (126489597): autophagy protein 5 isoform X1 [K08339]
- Capns1 (126486757): calpain, small subunit 1 [K08583]
- Nod1 (126509547): nucleotide-binding oligomerization domain-containing protein 1 [K08727]
- 126487150: cytochrome c [K08738]
- 126493669: cytochrome c [K08738]
- 126497931: cytochrome c [K08738]
- 126498317: cytochrome c [K08738]
- 126498847: cytochrome c [K08738]
- Cycs (126509522): cytochrome c [K08738]
- 126513229: cytochrome c [K08738]
- Gsk3a (126491446): glycogen synthase kinase-3 alpha [K08822; EC 2.7.11.26]
- Ripk2 (126515611): receptor-interacting serine/threonine-protein kinase 2 isoform X1 [K08846; EC 2.7.11.1]
- Foxo3 (126487590): forkhead box protein O3 [K09408]
- Traf5 (126505400): TNF receptor-associated factor 5 [K09849]
- Tlr4 (126507954): toll-like receptor 4 [K10160]
- Tlr5 (126502075): toll-like receptor 5 [K10168]
- Myl2 (126511699): myosin regulatory light chain 2, ventricular/cardiac muscle isoform [K10351]
- Map1lc3a (126507037): microtubule-associated proteins 1A\/1B light chain 3A [K10435]
- Map1lc3b (126515538): microtubule-associated proteins 1A\/1B light chain 3B [K10435]
- 126488408: ubiquitin-conjugating enzyme E2 N-like [K10580; EC 2.3.2.23]
- 126497351: ubiquitin-conjugating enzyme E2 N-like [K10580; EC 2.3.2.23]
- Ube2n (126503716): ubiquitin-conjugating enzyme E2 N [K10580; EC 2.3.2.23]
- Rbck1 (126506904): LOW QUALITY PROTEIN: ranBP-type and C3HC4-type zinc finger-containing protein 1 [K10630; EC 2.3.2.31]
- 126490035: histone H3 [K11253]
- 126494315: histone H3.3A-like [K11253]
- 126501791: histone H3.1 [K11253]
- 126512808: histone H3.3A-like [K11253]
- 126495108: chromobox protein homolog 3-like [K11586]
- 126495985: chromobox protein homolog 3-like [K11586]
- 126497063: chromobox protein homolog 3-like [K11586]
- 126498846: chromobox protein homolog 3 [K11586]
- Cbx3 (126509541): chromobox protein homolog 3 isoform X1 [K11586]
- Rnf31 (126490903): E3 ubiquitin-protein ligase RNF31 isoform X1 [K11974; EC 2.3.2.31]
- Foxo4 (126487060): forkhead box protein O4 [K12358]
- Elmo1 (126501669): engulfment and cell motility protein 1 [K12366]
- Ccl5 (126494814): C-C motif chemokine 5 [K12499]
- 126497042: stimulator of interferon genes protein-like [K12654]
- Sting1 (126497170): stimulator of interferon genes protein isoform X1 [K12654]
- Myl7 (126500801): myosin regulatory light chain 2, atrial isoform [K12754]
- Myl9 (126507081): myosin regulatory light polypeptide 9 [K12755]
- Myl10 (126491927): myosin regulatory light chain 10 [K12756]
- 126507643: myosin regulatory light chain 12B-like [K12757]
- 126516047: myosin regulatory light chain 12B isoform X1 [K12757]
- Myl11 (126515894): myosin regulatory light chain 11 [K12758]
- Arhgef2 (126516129): rho guanine nucleotide exchange factor 2 isoform X1 [K12791]
- Tab3 (126492099): TAK1-binding protein 3 [K12793]
- 126515933: apoptosis-associated speck-like protein containing a CARD [K12799]
- Nlrp3 (126514596): NACHT, LRR and PYD domains-containing protein 3 isoform X1 [K12800]
- Nlrc4 (126514212): NLR family CARD domain-containing protein 4 [K12805]
- Naip (126512561): baculoviral IAP repeat-containing protein 1 [K12807]
- U2af1l4 (126486790): splicing factor U2AF 26 kDa subunit isoform X1 [K12836]
- U2af1 (126501124): splicing factor U2AF 35 kDa subunit isoform X1 [K12836]
- Dock1 (126498252): dedicator of cytokinesis protein 1 isoform X1 [K13708]
- Sqstm1 (126511461): sequestosome-1 isoform X1 [K14381]
- Bnip3 (126498484): BCL2\/adenovirus E1B 19 kDa protein-interacting protein 3 [K15464]
- Akt1s1 (126488194): proline-rich AKT1 substrate 1 isoform X1 [K16184]
- Rragb (126492970): ras-related GTP-binding protein B isoform X1 [K16185]
- Rraga (126510703): ras-related GTP-binding protein A [K16185]
- Rragc (126513065): ras-related GTP-binding protein C [K16186]
- Septin12 (126497137): septin-12 isoform X1 [K16938]
- Septin9 (126500319): septin-9 isoform X1 [K16938]
- Septin3 (126515715): neuronal-specific septin-3 isoform X1 [K16938]
- Septin6 (126488433): septin-6 isoform X1 [K16939]
- Septin11 (126506614): septin-11 isoform X1 [K16939]
- Septin8 (126510935): septin-8 isoform X1 [K16939]
- Septin2 (126490801): septin-2 [K16942]
- Septin7 (126494561): septin-7 [K16944]
- 126495976: actin-related protein 2-like [K17260]
- Rock2 (126501334): rho-associated protein kinase 2 isoform X1 [K17388; EC 2.7.11.39]
- Cgas (126491081): cyclic GMP-AMP synthase [K17834; EC 2.7.7.86]
- Foxo6 (126513189): forkhead box protein O6 [K17847]
- Atg14 (126513832): beclin 1-associated autophagy-related key regulator isoform X1 [K17889]
- Atg16l1 (126489059): autophagy-related protein 16-1 isoform X1 [K17890]
- Wipi2 (126514351): WD repeat domain phosphoinositide-interacting protein 2 [K17908]
- Wipi1 (126514941): WD repeat domain phosphoinositide-interacting protein 1 [K17908]
- Tecpr1 (126489824): tectonin beta-propeller repeat-containing protein 1 isoform X1 [K17988]
- Prkce (126504040): protein kinase C epsilon type [K18050; EC 2.7.11.13]
- Prkcq (126506776): protein kinase C theta type [K18052; EC 2.7.11.13]
- Cyth2 (126488148): cytohesin-2 [K18441]
- Cyth3 (126489817): cytohesin-3 isoform X1 [K18441]
- Cyth1 (126500427): cytohesin-1 isoform X1 [K18441]
- Cyth4 (126515805): cytohesin-4 isoform X1 [K18441]
- Actr3b (126489447): actin-related protein 3B isoform X1 [K18584]
- Actr3 (126513210): actin-related protein 3 [K18584]
- Elmo2 (126507031): engulfment and cell motility protein 2 [K18985]
- Fnbp1 (126509196): formin-binding protein 1 isoform X1 [K20121]
- Fnbp1l (126510193): formin-binding protein 1-like isoform X1 [K20121]
- Sharpin (126503408): shank-associated RH domain-interacting protein [K20894]
- 126510297: calcium-binding and coiled-coil domain-containing protein 2 [K21348]
- Glmn (126509611): glomulin [K23345]
- Wasl (126503931): actin nucleation-promoting factor WASL [K23612]
- Tifa (126511463): TRAF-interacting protein with FHA domain-containing protein A [K23826]
- Tnip1 (126510963): TNFAIP3-interacting protein 1 [K23829]
